AMP biosynthesis via de novo pathway in Glarea lozoyensis 74030

Class: Purine metabolism. Proteins placed by automatic annotation (unreviewed entries).

Sub-pathway: AMP from IMP
Step 1 of 2: adenylosuccinate synthase (EC 6.3.4.4). Genes: M7I_4297 (H0ENT4)
  IMP + L-aspartate + GTP = N(6)-(1,2-dicarboxyethyl)-AMP + GDP + phosphate + 2 H(+) [RHEA:15753]
Step 2 of 2: adenylosuccinate lyase (EC 4.3.2.2). Genes: M7I_7009 (H0EW33)
  N(6)-(1,2-dicarboxyethyl)-AMP = fumarate + AMP [RHEA:16853]
  (2S)-2-[5-amino-1-(5-phospho-beta-D-ribosyl)imidazole-4-carboxamido]succinate = 5-amino-1-(5-phospho-beta-D-ribosyl)imidazole-4-carboxamide + fumarate [RHEA:23920]
